A KEGG organism pathway
Organism: Galendromus occidentalis (western predatory mite) (Eukaryotes > Animals > other Arthropods > Chelicerates)
The steps and any description are KEGG's general ones. This genome's genes are matched to them by orthology.

Reaction sequence 1 (genes listed for only part of it):
1) Propanoyl-CoA <=> Propenoyl-CoA. Electron-transferring flavoprotein + Propanoyl-CoA <=> Reduced electron-transferring flavoprotein + Propenoyl-CoA (R04432, EC 1.3.8.1). Catalysed by butyryl-CoA dehydrogenase: 100897192, 100899648, Arc42 (100902667). Alternatively: Propanoyl-CoA + Oxygen <=> Propenoyl-CoA + Hydrogen peroxide (R12356, EC 1.3.3.6). Catalysed by acyl-CoA oxidase: 100899676, 100903631.
2) Propenoyl-CoA <=> 3-Hydroxypropionyl-CoA. 3-Hydroxypropionyl-CoA <=> Propenoyl-CoA + H2O (R03045, EC 4.2.1.17). Catalysed by enoyl-CoA hydratase: 100904203; enoyl-CoA hydratase / long-chain 3-hydroxyacyl-CoA dehydrogenase: 100900181.
3) 3-Hydroxypropionyl-CoA => 3-Hydroxypropanoate. 3-Hydroxypropanoate + CoA <=> 3-Hydroxypropionyl-CoA + H2O (R03158, EC 3.1.2.4). Catalysed by 3-hydroxyisobutyryl-CoA hydrolase: Hibch (100898081).
4) 3-Hydroxypropanoate <=> 3-Oxopropanoate. Reaction R01608. No gene is listed for this step.
5) 3-Oxopropanoate => Acetyl-CoA. 3-Oxopropanoate + CoA + NAD+ <=> Acetyl-CoA + CO2 + NADH + H+ (R00705, EC 1.2.1.18, 1.2.1.27). Catalysed by malonate-semialdehyde dehydrogenase (acetylating) / methylmalonate-semialdehyde dehydrogenase: 100897936. Alternatively: 3-Oxopropanoate + CoA + NADP+ <=> Acetyl-CoA + CO2 + NADPH + H+ (R00706, EC 1.2.1.18). Catalysed by malonate-semialdehyde dehydrogenase (acetylating) / methylmalonate-semialdehyde dehydrogenase: 100897936.

Reaction sequence 2 (genes listed for only part of it):
1) Propanoyl-CoA => (S)-Methylmalonyl-CoA. ATP + Propanoyl-CoA + HCO3- <=> ADP + Orthophosphate + (S)-Methylmalonyl-CoA (R01859, EC 6.4.1.3). Catalysed by propionyl-CoA carboxylase alpha subunit: 100904084; propionyl-CoA carboxylase beta subunit: 100898601.
2) (S)-Methylmalonyl-CoA <=> (R)-Methylmalonyl-CoA. (R)-Methylmalonyl-CoA <=> (S)-Methylmalonyl-CoA (R02765, EC 5.1.99.1). Catalysed by methylmalonyl-CoA/ethylmalonyl-CoA epimerase: 100898696.
3) (R)-Methylmalonyl-CoA <=> Succinyl-CoA. Reaction R00833. No gene is listed for this step.

Further reactions:
* Propanoyl-CoA <=> Propionyladenylate. Propionyladenylate + CoA <=> AMP + Propanoyl-CoA (R00926, EC 6.2.1.1). Catalysed by acetyl-CoA synthetase: AcCoAS (100907824).
* Propionyladenylate <=> Propanoate. ATP + Propanoate <=> Diphosphate + Propionyladenylate (R01354, EC 6.2.1.1). Catalysed by acetyl-CoA synthetase: AcCoAS.
* Thiamin diphosphate + 2-Oxobutanoate => 2-(alpha-Hydroxypropyl)thiamine diphosphate. 2-Oxobutanoate + Thiamin diphosphate <=> 2-(alpha-Hydroxypropyl)thiamine diphosphate + CO2 (R10996, EC 1.2.4.4). Catalysed by 2-oxoisovalerate dehydrogenase E1 component subunit alpha: BckdhA (100898545); 2-oxoisovalerate dehydrogenase E1 component subunit beta: BckdhB (100904168).
* 2-(alpha-Hydroxypropyl)thiamine diphosphate + Enzyme N6-(lipoyl)lysine <=> Enzyme N6-(S-propyldihydrolipoyl)lysine + Thiamin diphosphate (R10997, EC 1.2.4.4). Catalysed by 2-oxoisovalerate dehydrogenase E1 component subunit alpha: BckdhA; 2-oxoisovalerate dehydrogenase E1 component subunit beta: BckdhB.
* Enzyme N6-(S-propyldihydrolipoyl)lysine => Enzyme N6-(dihydrolipoyl)lysine + Propanoyl-CoA. Propanoyl-CoA + Enzyme N6-(dihydrolipoyl)lysine <=> CoA + Enzyme N6-(S-propyldihydrolipoyl)lysine (R10998, EC 2.3.1.168). Catalysed by 2-oxoisovalerate dehydrogenase E2 component (dihydrolipoyl transacylase): Dbct (100903312).
* Enzyme N6-(dihydrolipoyl)lysine => Enzyme N6-(lipoyl)lysine. Enzyme N6-(dihydrolipoyl)lysine + NAD+ <=> Enzyme N6-(lipoyl)lysine + NADH + H+ (R07618, EC 1.8.1.4). Catalysed by dihydrolipoyl dehydrogenase: 100903386.
* beta-Alanine <=> 3-Oxopropanoate. beta-Alanine + 2-Oxoglutarate <=> 3-Oxopropanoate + L-Glutamate (R00908, EC 2.6.1.19). Catalysed by 4-aminobutyrate aminotransferase / (S)-3-amino-2-methylpropionate transaminase: Gabat (100906625).
* Acetyl-CoA => Malonyl-CoA. ATP + Acetyl-CoA + HCO3- <=> ADP + Orthophosphate + Malonyl-CoA (R00742, EC 6.4.1.2). Catalysed by acetyl-CoA carboxylase / biotin carboxylase 1: 100907795, 100909044.
* Malonyl-CoA => Acetyl-CoA. Malonyl-CoA <=> Acetyl-CoA + CO2 (R00233, EC 4.1.1.9). Catalysed by malonyl-CoA decarboxylase: 100900381.
* (S)-Methylmalonate semialdehyde => Propanoyl-CoA. (S)-Methylmalonate semialdehyde + CoA + NAD+ <=> Propanoyl-CoA + CO2 + NADH + H+ (R00935, EC 1.2.1.27). Catalysed by malonate-semialdehyde dehydrogenase (acetylating) / methylmalonate-semialdehyde dehydrogenase: 100897936.
* Succinate <=> Succinyl-CoA. GTP + Succinate + CoA <=> GDP + Orthophosphate + Succinyl-CoA (R00432, EC 6.2.1.4). Catalysed by succinyl-CoA synthetase alpha subunit: 100899057; succinyl-CoA synthetase beta subunit: ScsbetaG (100899092), ScsbetaA (100903028).

This pathway is Propanoate metabolism - Galendromus occidentalis (western predatory mite).
KEGG pathway goe00640
Class: Metabolism > Carbohydrate metabolism
